Glycerophospholipid metabolism - Pectobacterium polaris
KEGG pathway ppoa00564
Organism: Pectobacterium polaris (Prokaryotes > Bacteria > Enterobacteria > Pectobacterium)
Projected from a reference pathway through KEGG orthologs, so not all of it need apply to this organism.
Only part of this genome's gene assignments is listed here.
Class: Metabolism > Lipid metabolism

[Phosphatidylethanolamine (PE) biosynthesis, PA => PS => PE (module M00093, complete in this genome)]
Step 1: Phosphatidate => CDP-diacylglycerol. CTP + Phosphatidate <=> Diphosphate + CDP-diacylglycerol (R01799, EC 2.7.7.41). Catalysed by phosphatidate cytidylyltransferase: BJK05_21830.
Step 2: CDP-diacylglycerol => Phosphatidylserine. CDP-diacylglycerol + L-Serine <=> CMP + Phosphatidylserine (R01800, EC 2.7.8.8). Catalysed by CDP-diacylglycerol---serine O-phosphatidyltransferase: pssA (BJK05_11655).
Step 3: Phosphatidylserine => Phosphatidylethanolamine. Phosphatidylserine <=> Phosphatidylethanolamine + CO2 (R02055, EC 4.1.1.65). Catalysed by phosphatidylserine decarboxylase: BJK05_13765.

[Further reactions]
  1,2-Diacyl-sn-glycerol => Phosphatidate. ATP + 1,2-Diacyl-sn-glycerol <=> ADP + Phosphatidate (R02240, EC 2.7.1.107). Catalysed by diacylglycerol kinase (ATP): BJK05_19555.
  Phosphatidylcholine => 1-Acyl-sn-glycero-3-phosphocholine. Phosphatidylcholine + H2O <=> 1-Acyl-sn-glycero-3-phosphocholine + Fatty acid (R01315, EC 3.1.1.4). Catalysed by phospholipase A1/A2: BJK05_14835.
  Phosphatidylcholine => 2-Acyl-sn-glycero-3-phosphocholine. Phosphatidylcholine + H2O <=> 2-Acyl-sn-glycero-3-phosphocholine + Fatty acid (R01316, EC 3.1.1.32). Catalysed by phospholipase A1/A2: BJK05_14835.
  sn-Glycero-3-phosphocholine => sn-Glycerol 3-phosphate + Choline. sn-Glycero-3-phosphocholine + H2O <=> Choline + sn-Glycerol 3-phosphate (R01030, EC 3.1.4.46). Catalysed by glycerophosphoryl diester phosphodiesterase: BJK05_04440, BJK05_11810, BJK05_14805, BJK05_15565.
  sn-Glycerol 3-phosphate <=> Glycerone phosphate. sn-Glycerol 3-phosphate + NAD+ <=> Glycerone phosphate + NADH + H+ (R00842, EC 1.1.1.94). Catalysed by glycerol-3-phosphate dehydrogenase (NAD(P)+): BJK05_17380.
  1-Acyl-sn-glycerol 3-phosphate => Phosphatidate. Phosphatidate + CoA <=> 1-Acyl-sn-glycerol 3-phosphate + Acyl-CoA (R02241, EC 2.3.1.51). Catalysed by 1-acyl-sn-glycerol-3-phosphate acyltransferase: BJK05_18460.
  sn-Glycerol 3-phosphate <=> Glycerone phosphate. sn-Glycerol 3-phosphate + NADP+ <=> Glycerone phosphate + NADPH + H+ (R00844, EC 1.1.1.94). Catalysed by glycerol-3-phosphate dehydrogenase (NAD(P)+): BJK05_17380.
  sn-Glycerol 3-phosphate <=> Glycerone phosphate. sn-Glycerol 3-phosphate + FAD <=> Glycerone phosphate + FADH2 (R00848, EC 1.1.5.3). Catalysed by glycerol-3-phosphate dehydrogenase: BJK05_14655, BJK05_14795; glycerol-3-phosphate dehydrogenase subunit B: BJK05_14790.
  sn-Glycerol 3-phosphate => 1-Acyl-sn-glycerol 3-phosphate. Acyl phosphate + sn-Glycerol 3-phosphate <=> 1-Acyl-sn-glycerol 3-phosphate + Orthophosphate (R12241, EC 2.3.1.275). Catalysed by acyl phosphate:glycerol-3-phosphate acyltransferase: BJK05_12060.
  Phosphatidylserine => 2-Acyl-sn-glycero-3-phosphoserine. Phosphatidylserine + H2O <=> 2-Acyl-sn-glycero-3-phosphoserine + Fatty acid (R04034, EC 3.1.1.32). Catalysed by phospholipase A1/A2: BJK05_14835.
  Phosphatidylethanolamine => 1-Acyl-sn-glycero-3-phosphoethanolamine. Phosphatidylethanolamine + H2O <=> 1-Acyl-sn-glycero-3-phosphoethanolamine + Fatty acid (R02053, EC 3.1.1.4). Catalysed by phospholipase A1/A2: BJK05_14835.
  sn-Glycero-3-phosphoethanolamine => Ethanolamine + sn-Glycerol 3-phosphate. sn-Glycero-3-phosphoethanolamine + H2O <=> Ethanolamine + sn-Glycerol 3-phosphate (R01470, EC 3.1.4.46). Catalysed by glycerophosphoryl diester phosphodiesterase: BJK05_04440, BJK05_11810, BJK05_14805, BJK05_15565.
  Phosphatidylethanolamine => 2-Acyl-sn-glycero-3-phosphoethanolamine. Phosphatidylethanolamine + H2O <=> 2-Acyl-sn-glycero-3-phosphoethanolamine + Fatty acid (R02054, EC 3.1.1.32). Catalysed by phospholipase A1/A2: BJK05_14835.
  2-Acyl-sn-glycero-3-phosphoethanolamine => Phosphatidylethanolamine. Acyl-[acyl-carrier protein] + 2-Acyl-sn-glycero-3-phosphoethanolamine <=> Acyl-carrier protein + Phosphatidylethanolamine (R04864, EC 2.3.1.40). Catalysed by acyl-[acyl-carrier-protein]-phospholipid O-acyltransferase / long-chain-fatty-acid--[acyl-carrier-protein] ligase: BJK05_12295.
  CDP-diacylglycerol => Phosphatidate. CDP-diacylglycerol + H2O <=> CMP + Phosphatidate (R01797, EC 3.6.1.26). Catalysed by CDP-diacylglycerol pyrophosphatase: BJK05_02395.
  CDP-diacylglycerol => Phosphatidylglycerophosphate. CDP-diacylglycerol + sn-Glycerol 3-phosphate <=> CMP + Phosphatidylglycerophosphate (R01801, EC 2.7.8.5). Catalysed by CDP-diacylglycerol---glycerol-3-phosphate 3-phosphatidyltransferase: BJK05_08430.
  Phosphatidylglycerophosphate => Phosphatidylglycerol. Phosphatidylglycerophosphate + H2O <=> Phosphatidylglycerol + Orthophosphate (R02029, EC 3.1.3.27). Catalysed by phosphatidylglycerophosphatase A: BJK05_00375; phosphatidylglycerophosphatase B: BJK05_06715; phosphatidylglycerophosphatase C: BJK05_10435.

[Other genes on the map]
  BJK05_14815: lysophospholipase [K01048; EC 3.1.1.5]

[Modules complete in this genome]
  Phosphatidylethanolamine (PE) biosynthesis, PA => PS => PE (M00093)
